Fatty Acid Degradation in Streptomyces thermolilacinus SPC6
Subsystem of EMBL GEMs Streptomyces thermolilacinus SPC6, a genome-scale metabolic model of Streptomyces thermolilacinus SPC6. It holds 3 reactions and 6 genes.
The model file names no subsystems; reactions are grouped by the subsystem or pathway that their identifiers have in BiGG, VMH, KEGG or MetaCyc, so a group may be only a fragment of its pathway.

- Crotonoyl-CoA + H+ + NADH -> Butanoyl-CoA + NAD+ in the cytosol. Acyl-CoA dehydrogenase (butanoyl-CoA) (EC 1.3.99.2), encoded by WP_023588356.1 or WP_023588569.1 or WP_023590732.1 or WP_028964436.1.
- H+ + Trans-Hex-2-enoyl-CoA + NADH -> Hexanoyl-CoA (n-C6:0CoA) + NAD+ in the cytosol. Acyl-CoA dehydrogenase (hexanoyl-CoA) (EC 1.3.1.44), encoded by WP_023588356.1 or WP_023590732.1 or WP_028964436.1.
- ATP + CoA + Tetradecanoate (n-C14:0) -> AMP + Diphosphate + Tetradecanoyl-CoA (n-C14:0CoA) in the cytosol. Fatty acid  CoA ligase  tetradecanoate, encoded by WP_023588854.1 or WP_023590682.1.